One subsystem of EMBL GEMs Salinicoccus qingdaonensis CGMCC 1 8895, a genome-scale metabolic model of Salinicoccus qingdaonensis CGMCC 1 8895: 3 reactions and 2 genes.
The model file names no subsystems; reactions are grouped by the subsystem or pathway that their identifiers have in BiGG, VMH, KEGG or MetaCyc, so a group may be only a fragment of its pathway.

1. Glycerate kinase, EC 2.7.1.31
   ATP + (R)-Glycerate => 3-Phospho-D-glycerate + ADP + H+  (cytosol)
   Genes: WP_092987567.1

2. Glycolate dehydrogenase (NAD), EC 1.1.1.79
   Glyoxylate + H+ + NADH => Glycolate + NAD+  (cytosol)
   Genes: WP_092987968.1

3. Glycolate dehydrogenase (NADP), EC 1.1.1.79
   Glyoxylate + H+ + NADPH => Glycolate + NADP+  (cytosol)
   Genes: WP_092987968.1

Subsystem: Glyoxylate Metabolism